One subsystem of EMBL GEMs Shewanella mangrovi YQH10, a genome-scale metabolic model of Shewanella mangrovi YQH10: 6 reactions and 9 genes.
The model file names no subsystems; reactions are grouped by the subsystem or pathway that their identifiers have in BiGG, VMH, KEGG or MetaCyc, so a group may be only a fragment of its pathway.

1. Isocitrate lyase, EC 4.1.3.1
   Isocitrate → Glyoxylate + Succinate  (cytosol)
   Genes: WP_037440916.1

2. Malate synthase, EC 2.3.3.9
   Acetyl-CoA + Glyoxylate + H2O → Coenzyme A + H+ + L-Malate  (cytosol)
   Genes: WP_037440917.1 or WP_037442122.1

3. Malic enzyme (NAD), EC 1.1.1.39
   L-Malate + Nicotinamide adenine dinucleotide → CO2 + Nicotinamide adenine dinucleotide - reduced + Pyruvate  (cytosol)
   Genes: WP_037441664.1 or WP_037442461.1

4. Inorganic diphosphatase, EC 3.6.1.1
   H2O + Diphosphate → H+ + 2 Phosphate  (cytosol)
   Genes: WP_037441104.1 or WP_037442602.1 or WP_052074582.1

5. Inorganic triphosphatase, EC 3.6.1.25
   H2O + Inorganic triphosphate → H+ + Phosphate + Diphosphate  (cytosol)
   Genes: WP_037441104.1 or WP_052074582.1

6. Phosphoenolpyruvate carboxylase, EC 4.1.1.31
   CO2 + H2O + Phosphoenolpyruvate → H+ + Oxaloacetate + Phosphate  (cytosol)
   Genes: WP_037445593.1

Genes: WP_037440916.1, WP_037440917.1, WP_037442122.1, WP_037441664.1, WP_037442461.1, WP_037441104.1, WP_037442602.1, WP_052074582.1, WP_037445593.1

Subsystem: Anaplerotic Reactions